# trifunctional protein deficiency pathway

Organism: Chinchilla lanigera
Source: Rat Genome Database Pathway Ontology annotations
Evidence codes: ISO sequence orthology

Trifunctional protein deficiency is caused by alteration in the fatty acid beta degradation pathway. Specifically, mutations in the alpha and beta subunits of the mitochondrial enzyme that catalyzes the last three steps, have been linked to this inherited metabolic condition.

Genes annotated directly: ISO from SMPDB (14):
- Acadvl (acyl-CoA dehydrogenase very long chain)
- Acaa2 (acetyl-CoA acyltransferase 2)
- Hadhb (hydroxyacyl-CoA dehydrogenase trifunctional multienzyme complex subunit beta)
- Cpt1a (carnitine palmitoyltransferase 1A)
- Echs1 (enoyl-CoA hydratase, short chain 1)
- Acads (acyl-CoA dehydrogenase short chain)
- Acat1 (acetyl-CoA acetyltransferase 1)
- Acadm (acyl-CoA dehydrogenase medium chain)
- Acadsb (acyl-CoA dehydrogenase short/branched chain)
- Cpt2 (carnitine palmitoyltransferase 2)
- Acadl (acyl-CoA dehydrogenase long chain)
- Acsl1 (acyl-CoA synthetase long chain family member 1)
- Hadha (hydroxyacyl-CoA dehydrogenase trifunctional multienzyme complex subunit alpha)
- Gcdh (glutaryl-CoA dehydrogenase)

Identifier: PW:0001627
Parent terms: is a inborn error of lipid metabolism pathway
